Zeatin biosynthesis in Theileria parva strain Muguga
Subsystem of Path2Models BMID000000140504, a genome-scale metabolic model of Theileria parva strain Muguga. It holds 1 reaction and 1 gene.
The model assigns no subsystems; reactions are grouped by the KEGG pathway of their KEGG reaction, so a group may be only a fragment of its pathway. Arrows are two-way because the pipeline did not curate directions.

1. delta2-isopentenyl-diphosphate:tRNA isopentenyltransferase (MNXR59223_i), EC 2.5.1.75, 2.5.1.8
   Dimethylallyl diphosphate + polynucleotide ⇌ diphosphate(3-) + tRNA containing 6-isopentenyladenosine  (intracellular)
   Genes: Trit1 [TP01_0445]